A KEGG organism pathway
Organism: Leucobacter muris (Prokaryotes > Bacteria > Actinomycetota > Leucobacter)
Derived from the reference map by orthology, which does not show that the pathway is active here.
Only part of this genome's gene assignments is listed here.

Reactions
* L-Tyrosine => L-Tyrosyl-tRNA(Tyr). ATP + L-Tyrosine + tRNA(Tyr) <=> AMP + Diphosphate + L-Tyrosyl-tRNA(Tyr) (R02918, EC 6.1.1.1). Catalysed by tyrosyl-tRNA synthetase: Leucomu_02120.
* L-Alanine => L-Alanyl-tRNA. ATP + L-Alanine + tRNA(Ala) <=> AMP + Diphosphate + L-Alanyl-tRNA (R03038, EC 6.1.1.7). Catalysed by alanyl-tRNA synthetase: alaS (Leucomu_07260).
* L-Arginine => L-Arginyl-tRNA(Arg). ATP + L-Arginine + tRNA(Arg) <=> AMP + Diphosphate + L-Arginyl-tRNA(Arg) (R03646, EC 6.1.1.19). Catalysed by arginyl-tRNA synthetase: Leucomu_10625.
* L-Asparaginyl-tRNA(Asn) => L-Aspartyl-tRNA(Asn). L-Asparaginyl-tRNA(Asn) + L-Glutamate + Orthophosphate + ADP <=> L-Aspartyl-tRNA(Asn) + L-Glutamine + ATP + H2O (R04212, EC 6.3.5.6). Catalysed by aspartyl-tRNA(Asn)/glutamyl-tRNA(Gln) amidotransferase subunit A: Leucomu_02940, gatA (Leucomu_06450); aspartyl-tRNA(Asn)/glutamyl-tRNA(Gln) amidotransferase subunit B: gatB (Leucomu_06455); aspartyl-tRNA(Asn)/glutamyl-tRNA(Gln) amidotransferase subunit C: gatC (Leucomu_06445).
* L-Cysteine => L-Cysteinyl-tRNA(Cys). ATP + L-Cysteine + tRNA(Cys) <=> AMP + Diphosphate + L-Cysteinyl-tRNA(Cys) (R03650, EC 6.1.1.16). Catalysed by cysteinyl-tRNA synthetase: Leucomu_11690.
* Glutaminyl-tRNA => L-Glutamyl-tRNA(Gln). Glutaminyl-tRNA + L-Glutamate + Orthophosphate + ADP <=> L-Glutamyl-tRNA(Gln) + L-Glutamine + ATP + H2O (R03905, EC 6.3.5.7). Catalysed by aspartyl-tRNA(Asn)/glutamyl-tRNA(Gln) amidotransferase subunit A: Leucomu_02940, gatA; aspartyl-tRNA(Asn)/glutamyl-tRNA(Gln) amidotransferase subunit B: gatB; aspartyl-tRNA(Asn)/glutamyl-tRNA(Gln) amidotransferase subunit C: gatC.
* Glycine => Glycyl-tRNA(Gly). ATP + Glycine + tRNA(Gly) <=> AMP + Diphosphate + Glycyl-tRNA(Gly) (R03654, EC 6.1.1.14). Catalysed by glycyl-tRNA synthetase: Leucomu_00740.
* L-Histidine => L-Histidyl-tRNA(His). ATP + L-Histidine + tRNA(His) <=> AMP + Diphosphate + L-Histidyl-tRNA(His) (R03655, EC 6.1.1.21). Catalysed by histidyl-tRNA synthetase: Leucomu_04740.
* L-Isoleucine => L-Isoleucyl-tRNA(Ile). ATP + L-Isoleucine + tRNA(Ile) <=> AMP + Diphosphate + L-Isoleucyl-tRNA(Ile) (R03656, EC 6.1.1.5). Catalysed by isoleucyl-tRNA synthetase: Leucomu_08075.
* L-Leucine => L-Leucyl-tRNA. ATP + L-Leucine + tRNA(Leu) <=> AMP + Diphosphate + L-Leucyl-tRNA (R03657, EC 6.1.1.4). Catalysed by leucyl-tRNA synthetase: Leucomu_07110.
* L-Lysine => L-Lysyl-tRNA. ATP + L-Lysine + tRNA(Lys) <=> AMP + Diphosphate + L-Lysyl-tRNA (R03658, EC 6.1.1.6). Catalysed by lysyl-tRNA synthetase, class II: lysS (Leucomu_03045).
* L-Methionine => L-Methionyl-tRNA. ATP + L-Methionine + tRNA(Met) <=> AMP + Diphosphate + L-Methionyl-tRNA (R03659, EC 6.1.1.10). Catalysed by methionyl-tRNA synthetase: Leucomu_10470.
* L-Methionyl-tRNA + 10-Formyltetrahydrofolate <=> Tetrahydrofolate + N-Formylmethionyl-tRNA (R03940, EC 2.1.2.9). Catalysed by methionyl-tRNA formyltransferase: Leucomu_08935.
* L-Phenylalanine => L-Phenylalanyl-tRNA(Phe). ATP + L-Phenylalanine + tRNA(Phe) <=> AMP + Diphosphate + L-Phenylalanyl-tRNA(Phe) (R03660, EC 6.1.1.20). Catalysed by phenylalanyl-tRNA synthetase alpha chain: Leucomu_05465; phenylalanyl-tRNA synthetase beta chain: Leucomu_05470.
* L-Proline => L-Prolyl-tRNA(Pro). ATP + L-Proline + tRNA(Pro) <=> AMP + Diphosphate + L-Prolyl-tRNA(Pro) (R03661, EC 6.1.1.15). Catalysed by prolyl-tRNA synthetase: Leucomu_11645.
* L-Serine => L-Seryl-tRNA(Ser). ATP + L-Serine + tRNA(Ser) <=> AMP + Diphosphate + L-Seryl-tRNA(Ser) (R03662, EC 6.1.1.11). Catalysed by seryl-tRNA synthetase: Leucomu_12630.
* L-Threonine => L-Threonyl-tRNA(Thr). ATP + L-Threonine + tRNA(Thr) <=> AMP + Diphosphate + L-Threonyl-tRNA(Thr) (R03663, EC 6.1.1.3). Catalysed by threonyl-tRNA synthetase: Leucomu_07885.
* L-Tryptophan => L-Tryptophanyl-tRNA(Trp). ATP + L-Tryptophan + tRNA(Trp) <=> AMP + Diphosphate + L-Tryptophanyl-tRNA(Trp) (R03664, EC 6.1.1.2). Catalysed by tryptophanyl-tRNA synthetase: trpS (Leucomu_01020).
* L-Valine => L-Valyl-tRNA(Val). ATP + L-Valine + tRNA(Val) <=> AMP + Diphosphate + L-Valyl-tRNA(Val) (R03665, EC 6.1.1.9). Catalysed by valyl-tRNA synthetase: valS (Leucomu_08000).
* L-Glutamate => L-Glutamyl-tRNA(Glu). tRNA(Glu) + L-Glutamate + ATP <=> L-Glutamyl-tRNA(Glu) + Diphosphate + AMP (R05578, EC 6.1.1.17). Catalysed by glutamyl-tRNA synthetase: Leucomu_08715, Leucomu_09250.
* L-Serine => L-Seryl-tRNA(Sec). ATP + L-Serine + tRNA(Sec) <=> AMP + Diphosphate + L-Seryl-tRNA(Sec) (R08218, EC 6.1.1.11). Catalysed by seryl-tRNA synthetase: Leucomu_12630.

Other genes on the map
* Leucomu_07865: tRNA-Cys [K14222]
* Leucomu_01435: tRNA-Trp [K14235]
* Leucomu_03770: tRNA-Sec [K14238]

Name of this pathway: Aminoacyl-tRNA biosynthesis - Leucobacter muris
KEGG pathway leu00970
Class: Genetic Information Processing > Translation
